Organism: Fusarium sarcochroum. Proteins placed by automatic annotation (unreviewed entries).

Sub-pathway: (S)-dihydroorotate from bicarbonate
Step 2 of 3: aspartate carbamoyltransferase (EC 2.1.3.2); carbamoyl-phosphate synthase (glutamine-hydrolyzing) (EC 6.3.5.5); carbamoyl-phosphate synthase (ammonia) (EC 6.3.4.16); glutaminase (EC 3.5.1.2). Genes: FSARC_8331 (A0A8H4TTH8)
  carbamoyl phosphate + L-aspartate = N-carbamoyl-L-aspartate + phosphate + H(+) [RHEA:20013]
  hydrogencarbonate + L-glutamine + 2 ATP + H2O = carbamoyl phosphate + L-glutamate + 2 ADP + phosphate + 2 H(+) [RHEA:18633]
  hydrogencarbonate + NH4(+) + 2 ATP = carbamoyl phosphate + 2 ADP + phosphate + 2 H(+) [RHEA:18029]
  L-glutamine + H2O = L-glutamate + NH4(+) [RHEA:15889]

Sub-pathway: UMP from orotate
Step 1 of 2: orotate phosphoribosyltransferase (EC 2.4.2.10). Genes: FSARC_12301 (A0A8H4T9Z8)
  orotidine 5'-phosphate + diphosphate = orotate + 5-phospho-alpha-D-ribose 1-diphosphate [RHEA:10380]

Not placed at a step:
Member: dihydroorotate oxidase (fumarate) (EC 1.3.98.1). Genes: FSARC_1316 (A0A8H4XF56)
  (S)-dihydroorotate + fumarate = orotate + succinate [RHEA:30059]
Other members. Genes: FSARC_12313 (A0A8H4T9D8), FSARC_6446 (A0A8H4TX47)

Pathway: UMP biosynthesis via de novo pathway (pyrimidine metabolism) in Fusarium sarcochroum.
